One subsystem of 684066.8 (emmamglass/ProbioticsAndWomensHealth), a genome-scale metabolic model of Streptococcus lactarius: 15 reactions and 18 genes.
The model file names no subsystems; reactions are grouped by the subsystem or pathway that their identifiers have in BiGG, VMH, KEGG or MetaCyc, so a group may be only a fragment of its pathway.
Gene identifiers with a prefix, such as vei:Veis_0353, appear to be sequence matches in KEGG and can belong to other species.

reaction | equation | compartment | EC | gene rule | PMID
4-Guanidinobutanamide amidohydrolase | 4-Guanidinobutanamide + H2O → 4-Guanidinobutanoate + NH3 | cytosol | 3.5.1.4 | vei:Veis_0353 or lagg:B0E33_10030 | -
Carbamoyl-phosphate:L-ornithine carbamoyltransferase | Ornithine + Carbamoylphosphate → Citrulline + Phosphate + H+ | cytosol | 2.1.3.3 | sig:N596_00920 | -
Urea-1-carboxylate amidohydrolase | Allophanate + H2O + 3 H+ → 2 CO2 + 2 NH3 | cytosol | 3.5.1.54 | ndp:E2C04_14660 | -
ARGININE-DEIMINASE-RXN | L-Arginine + H2O → NH3 + Citrulline | cytosol | 3.5.3.6 | scp:HMPREF0833_10181 | -
HPROa | trans-4-Hydroxy-L-proline + NAD ⇌ 3-Hydroxy-L-1-pyrroline-5-carboxylate + NADH + 2 H+ | cytosol | 1.5.1.2 | fpla:A4U99_07255 or stra:ATM98_01855 | -
L-hydroxyproline dehydrogenase (NADP) | NADP + trans-4-Hydroxy-L-proline ⇌ NADPH + 2 H+ + 3-Hydroxy-L-1-pyrroline-5-carboxylate | cytosol | 1.5.1.2 | fpla:A4U99_07255 or stra:ATM98_01855 | -
Creatinine amidohydrolase | Creatinine + H2O ⇌ Creatine | cytosol | 3.5.2.10 | crs:FQB35_12790 | -
Acetyl-Coa:Putrescine N-Acetyltransferase | Putrescine + Acetyl-CoA → N-Acetylputrescine + CoA + H+ | cytosol | 2.3.1.57 | hme:HFX_1972 or hdl:HALDL1_16270 or stra:ATM98_02550 | -
ATP-L-glutamate 5-phosphotransferase | ATP + L-Glutamate ⇌ ADP + L-Glutamyl 5-phosphate | cytosol | 2.7.2.11 | scf:Spaf_1247 | -
Glutamate-5-Semialdehyde Dehydrogenase, Glyoxysome | L-Glutamyl 5-phosphate + NADPH + H+ → L-Glutamate5-semialdehyde + NADP + Phosphate | cytosol | 1.2.1.41 | scp:HMPREF0833_10682 | -
L-Ornithine Ammonia-Lyase (Cyclizing; L-Proline-Forming) | Ornithine → L-Proline + NH3 | cytosol | 4.3.1.12 | car:cauri_1343 | -
1-pyrroline-5-carboxylate reductase | L-Proline + NADP ⇌ 1-Pyrroline-5-carboxylate + NADPH + 2 H+ | cytosol | 1.5.1.2 | fpla:A4U99_07255 or stra:ATM98_01855 | -
1-pyrroline-5-carboxylate reductase | NAD + L-Proline ⇌ NADH + 2 H+ + 1-Pyrroline-5-carboxylate | cytosol | 1.5.1.2 | fpla:A4U99_07255 or stra:ATM98_01855 | -
Proline Racemase | L-Proline → D-Proline | cytosol | 5.1.1.4 | apra:G3A50_21160 | -
Amino-Acid N-Acetyltransferase | Acetyl-CoA + L-Glutamate → N-Acetyl-L-glutamate + CoA + H+ | cytosol | 2.3.1.1 | vas:GT360_16340 or drt:Dret_1482 or pcx:LPB68_05625 | -

Genes: vei:Veis_0353, lagg:B0E33_10030, scp:HMPREF0833_10682, sig:N596_00920, ndp:E2C04_14660, scp:HMPREF0833_10181, fpla:A4U99_07255, stra:ATM98_01855, apra:G3A50_21160, crs:FQB35_12790, hme:HFX_1972, hdl:HALDL1_16270, stra:ATM98_02550, scf:Spaf_1247, car:cauri_1343, vas:GT360_16340, drt:Dret_1482, pcx:LPB68_05625

Subsystem: Arginine and proline metabolism